Organism: Marinicauda algicola RMAR8-3, genome GCF_017161425.1 (Alphaproteobacteria); 3 of 10 orthologous groups of one pathway present.

- AcoB, Pyruvate/2-oxoglutarate/acetoin dehydrogenase complex, dehydrogenase (E1) component, beta subunit (COG0022; EC 1.2.4.1): JW792_RS04995 (WP_135996812.1, 477 aa), JW792_RS15435 (WP_206340829.1, 338 aa)
  N(6)-[(R)-lipoyl]-L-lysyl-[protein] + pyruvate + H(+) = N(6)-[(R)-S(8)-acetyldihydrolipoyl]-L-lysyl-[protein] + CO2
- AceF, Pyruvate/2-oxoglutarate dehydrogenase complex, dihydrolipoamide acyltransferase (E2) component (COG0508; EC 2.3.1.12): JW792_RS04995 (WP_135996812.1, 477 aa), JW792_RS05010 (WP_135996807.1, 474 aa), JW792_RS11635 (WP_135995681.1, 520 aa), JW792_RS15430 (WP_135994912.1, 437 aa)
  N(6)-[(R)-dihydrolipoyl]-L-lysyl-[protein] + acetyl-CoA = N(6)-[(R)-S(8)-acetyldihydrolipoyl]-L-lysyl-[protein] + CoA
- AcoA, TPP-dependent pyruvate or acetoin dehydrogenase subunit alpha (COG1071; EC 1.2.4.1): JW792_RS04990 (WP_135996814.1, 348 aa), JW792_RS15440 (WP_135994910.1, 409 aa)
  N(6)-[(R)-lipoyl]-L-lysyl-[protein] + pyruvate + H(+) = N(6)-[(R)-S(8)-acetyldihydrolipoyl]-L-lysyl-[protein] + CO2
Not found in this genome: PorA (COG0674), PorB (COG1013), PorG (COG1014), PorD (COG1144), PflD (COG1882), AceE (COG2609), PDC1 (COG3961)

Pathway or system: Pyruvate oxidation.
